Secondary metabolism > phenolics > p-coumaroyl-CoA biosynthesis > phenylalanine ammonia lyase activity > substrate adaptor of regulatory SCF ubiquitin ligase (SAGL1)
Oryza brachyantha, MapMan bin assignment (PLAZA 5.0)

Identifier: 9.2.1.1.3
Parent bin: Secondary metabolism > phenolics > p-coumaroyl-CoA biosynthesis > phenylalanine ammonia lyase activity

Genes assigned to this bin (2):
- OB03G15130
- OB10G17470
